Reactions with no subsystem in Phycicoccus dokdonensis DSM 22329
Subsystem of EMBL GEMs Phycicoccus dokdonensis DSM 22329, a genome-scale metabolic model of Phycicoccus dokdonensis DSM 22329. It holds 15 reactions and 9 genes.

1. 4 carboxymuconolactone decarboxylase (CMLDC), EC 4.1.1.44
   4-Carboxymuconolactone → CO2 + H+ + 5-Oxo-4,5-dihydrofuran-2-acetate  (cytosol)

2. 3 hydroxyacyl CoA dehydratase  3 hydroxydodecanoyl CoA (ECOAH5_2)
   (S)-3-Hydroxydodecanoyl-CoA ⇌ H2O + Trans Dodec 2 enoyl CoA  (cytosol)
   Genes: WP_091784197.1

3. Glutathione peroxidase (GTHPe_1)
   Oxidized glutathione + 2 H2O ⇌ 2 Reduced glutathione + Hydrogen peroxide  (extracellular space)
   Genes: WP_091788620.1

4. Acetohydroxy acid isomeroreductase (KARA1i), EC 1.1.1.86
   (S)-2-Acetolactate + H+ + NADPH → (R)-2,3-Dihydroxy-3-methylbutanoate + NADP+  (cytosol)
   Genes: WP_091789064.1

5. 3-ketoacyl-CoA thiolase (KAT2), EC 2.3.1.9
   3-Oxohexanoyl-CoA + CoA → Acetyl-CoA + Butanoyl-CoA  (cytosol)
   Genes: WP_091781866.1 or WP_091782086.1 or WP_091785251.1

6. Hydroxymethylglutaryl CoA synthase (ir) (HMGCOASi), EC 2.3.3.10
   Acetoacetyl-CoA + Acetyl-CoA + H2O → CoA + H+ + Hydroxymethylglutaryl CoA  (cytosol)

7. 3-ketoacyl-CoA thiolase (KAT3), EC 2.3.1.9
   3-Oxooctanoyl-CoA + CoA → Acetyl-CoA + Hexanoyl-CoA (n-C6:0CoA)  (cytosol)
   Genes: WP_091781866.1 or WP_091782086.1 or WP_091785251.1

8. 3-ketoacyl-CoA thiolase (KAT4), EC 2.3.1.9
   3-Oxodecanoyl-CoA + CoA → Acetyl-CoA + Octanoyl-CoA (n-C8:0CoA)  (cytosol)
   Genes: WP_091781866.1 or WP_091782086.1 or WP_091785251.1

9. 3-ketoacyl-CoA thiolase (KAT5), EC 2.3.1.9
   3-Oxododecanoyl-CoA + CoA → Acetyl-CoA + Decanoyl-CoA (n-C10:0CoA)  (cytosol)
   Genes: WP_091781866.1 or WP_091782086.1 or WP_091785251.1

10. 3-ketoacyl-CoA thiolase (KAT6), EC 2.3.1.9
   3-Oxotetradecanoyl-CoA + CoA → Acetyl-CoA + Dodecanoyl-CoA (n-C12:0CoA)  (cytosol)
   Genes: WP_091781866.1 or WP_091782086.1 or WP_091785251.1

11. 3-ketoacyl-CoA thiolase (KAT7), EC 2.3.1.9
   3-Oxohexadecanoyl-CoA + CoA → Acetyl-CoA + Tetradecanoyl-CoA (n-C14:0CoA)  (cytosol)
   Genes: WP_091781866.1 or WP_091782086.1 or WP_091785251.1

12. Nicotinate phosphoribosyltransferase (NCTPPRT)
   Nicotinate D-ribonucleotide + Diphosphate ⇌ H+ + Nicotinate + 5-Phospho-alpha-D-ribose 1-diphosphate  (cytosol)
   Genes: WP_091789618.1

13. Phosphoglycerate mutase (PGM_1), EC 5.4.2.12
   3-Phospho-D-glycerate ⇌ D-Glycerate 2-phosphate  (cytosol)
   Genes: WP_091781109.1

14. PPGKr, EC 3.1.3.9
   D-Glucose 6-phosphate + H2O → D-Glucose + Phosphate  (cytosol)
   Genes: WP_091783312.1

15. Biomass reaction (Growth)
   0.000215957 10-Formyltetrahydrofolate + 0.497466 L-Alanine + 0.000215957 S-Adenosyl-L-methionine + 0.286451 L-Arginine + 0.233442 L-Asparagine + 0.233442 L-Aspartate + 52.4155 ATP + 0.00504062 Calcium + 0.00504062 Chloride + 0.000557809 CoA + 9.68419e-05 Co2+ + 0.129292 CTP + 0.000686609 Cu2+ + 0.0886878 L-Cysteine + 0.0253397 DATP + 0.0261638 DCTP + 0.0261638 DGTP + 0.0253397 DTTP + 0.000215957 FAD + 0.00650293 Fe2+ + 0.00756142 Fe3+ + 0.254849 L-Glutamine + 0.254849 L-Glutamate + 0.59329 Glycine + 0.208303 GTP + 47.0666 H2O + 0.0917461 L-Histidine + 0.281354 L-Isoleucine + 0.189029 Potassium + 0.436303 L-Leucine + 0.332324 L-Lysine + 0.148832 L-Methionine + 0.00840103 Magnesium + 0.000215957 5,10-Methylenetetrahydrofolate + 0.000669178 Mn2+ + 9.68419e-05 Menaquinol 8 + 0.00177318 NAD+ + 0.000432883 NADP+ + 0.179414 L-Phenylalanine + 0.214074 L-Proline + 0.000215957 Pyridoxal 5'-phosphate + 0.000215957 Riboflavin + 0.208977 L-Serine + 0.004201 Sulfate + 0.000215957 5,6,7,8-Tetrahydrofolate + 0.000215957 Thiamine diphosphate + 0.245675 L-Threonine + 0.0550478 L-Tryptophan + 0.133541 L-Tyrosine + 0.0968419 Undecaprenyl-diphospho-N-acetylmuramoyl-(N-acetylglucosamine)-L-ala-D-glu-meso-2,6-diaminopimeloyl-D-ala-D-ala + 0.139553 UTP + 0.409798 L-Valine + 0.000330231 Zinc → 52.2462 ADP + 52.2462 H+ + 52.242 Phosphate + 0.749462 Diphosphate  (cytosol)